Histidine metabolism in Proteocatella sphenisci DSM 23131
Subsystem of EMBL GEMs Proteocatella sphenisci DSM 23131, a genome-scale metabolic model of Proteocatella sphenisci DSM 23131. It holds 5 reactions and 4 genes.
The model file names no subsystems; reactions are grouped by the subsystem or pathway that their identifiers have in BiGG, VMH, KEGG or MetaCyc, so a group may be only a fragment of its pathway.

1. Allantoate amidinohydrolase  reversible (ALLTAHr), EC 3.5.3.4
   Allantoate + H2O <-> (-)-Ureidoglycolate + Urea  (cytosol)

2. Histidase r (HISDr), EC 4.3.1.3
   L-Histidine -> Ammonium + Urocanate  (cytosol)
   Genes: WP_028829468.1

3. Urocanase (URCN), EC 4.2.1.49
   H2O + Urocanate -> 4-Imidazolone-5-propanoate  (cytosol)
   Genes: WP_028828409.1

4. Imidazolonepropionase (IZPN), EC 3.5.2.7
   H2O + 4-Imidazolone-5-propanoate -> H+ + N-Formimidoyl-L-glutamate  (cytosol)
   Genes: WP_028828407.1

5. Phosphoribosylpyrophosphate synthetase (PRPPS), EC 2.7.6.1
   ATP + Alpha-D-Ribose 5-phosphate <-> AMP + H+ + 5-Phospho-alpha-D-ribose 1-diphosphate  (cytosol)
   Genes: WP_028829421.1

Genes: WP_028829468.1, WP_028828407.1, WP_028829421.1, WP_028828409.1